EMBL GEMs Caldimonas manganoxidans ATCC BAA 369: Glutamate metabolism
Organism: Caldimonas manganoxidans ATCC BAA 369
6 reactions and 5 genes.
The model file names no subsystems; reactions are grouped by the subsystem or pathway that their identifiers have in BiGG, VMH, KEGG or MetaCyc, so a group may be only a fragment of its pathway.

1. Glutaminase (GLUNpp), EC 6.3.5.5
   L-Glutamine + H2O → L-Glutamate + Ammonium  (periplasm)
   Genes: WP_019561938.1

2. Glutamine synthetase (GLNS), EC 6.3.1.2
   ATP + L-Glutamate + Ammonium → ADP + L-Glutamine + H+ + Phosphate  (cytosol)
   Genes: WP_019559524.1

3. Glutaminase (GLUN), EC 6.3.5.5
   L-Glutamine + H2O → L-Glutamate + Ammonium  (cytosol)
   Genes: WP_019561938.1

4. Glutamate dehydrogenase  NAD (GLUDxi), EC 1.4.1.4
   L-Glutamate + H2O + Nicotinamide adenine dinucleotide → 2-Oxoglutarate + H+ + Nicotinamide adenine dinucleotide - reduced + Ammonium  (cytosol)
   Genes: WP_019561039.1

5. Glutamate dehydrogenase (NADP) (GLUDy), EC 1.4.1.4
   L-Glutamate + H2O + Nicotinamide adenine dinucleotide phosphate ⇌ 2-Oxoglutarate + H+ + Nicotinamide adenine dinucleotide phosphate - reduced + Ammonium  (cytosol)
   Genes: WP_019561039.1

6. Glutamate synthase (NADPH) (GLUSy), EC 1.4.1.13
   2-Oxoglutarate + L-Glutamine + H+ + Nicotinamide adenine dinucleotide phosphate - reduced → 2 L-Glutamate + Nicotinamide adenine dinucleotide phosphate  (cytosol)
   Genes: WP_019560677.1 and WP_019560678.1

Genes: WP_019559524.1, WP_019561039.1, WP_019561938.1, WP_019560677.1, WP_019560678.1